Organism: Marchantia polymorpha
Source: MapMan bin assignment (PLAZA 5.0)

Genes assigned to this bin (1):
- Mapoly0036s0016

MapMan bin: Vesicle trafficking > exocytic trafficking > Exocyst complex > component SEC15
Identifier: 22.5.1.7
Parent bin: Vesicle trafficking > exocytic trafficking > Exocyst complex
